Organism: Amycolatopsis thailandensis. Proteins placed by automatic annotation (unreviewed entries).

Member: purine-nucleoside phosphorylase (EC 2.4.2.1). Genes: CFP71_17550 (A0A229S9E2)
  a purine 2'-deoxy-D-ribonucleoside + phosphate = a purine nucleobase + 2-deoxy-alpha-D-ribose 1-phosphate [RHEA:36431]

Pathway: purine nucleoside salvage (purine metabolism) in Amycolatopsis thailandensis.
